Transport, Inner Membrane in Paenibacillus rhizosphaerae FSL R5 0378
Subsystem of EMBL GEMs Paenibacillus rhizosphaerae FSL R5 0378, a genome-scale metabolic model of Paenibacillus rhizosphaerae FSL R5 0378. It holds 123 reactions and 90 genes.
The model file names no subsystems; reactions are grouped by the subsystem or pathway that their identifiers have in BiGG, VMH, KEGG or MetaCyc, so a group may be only a fragment of its pathway.

reaction | equation | compartment | EC | gene rule | PMID
12DGR120tipp: 1,2 diacylglycerol transport via flipping (periplasm to cytoplasm, n-C12:0) | 1,2-Diacyl-sn-glycerol (didodecanoyl, n-C12:0) [periplasm] => 1,2-Diacyl-sn-glycerol (didodecanoyl, n-C12:0) [cytosol] | several | - | - | -
12DGR140tipp: 1,2 diacylglycerol transport via flipping (periplasm to cytoplasm, n-C14:0) | 1,2-Diacyl-sn-glycerol (ditetradecanoyl, n-C14:0) [periplasm] => 1,2-Diacyl-sn-glycerol (ditetradecanoyl, n-C14:0) [cytosol] | several | - | - | -
12DGR141tipp: 1,2 diacylglycerol transport via flipping (periplasm to cytoplasm, n-C14:1) | 1,2-Diacyl-sn-glycerol (ditetradec-7-enoyl, n-C14:1) [periplasm] => 1,2-Diacyl-sn-glycerol (ditetradec-7-enoyl, n-C14:1) [cytosol] | several | - | - | -
12DGR160tipp: 1,2 diacylglycerol transport via flipping (periplasm to cytoplasm, n-C16:0) | 1,2-Diacyl-sn-glycerol (dihexadecanoyl, n-C16:0) [periplasm] => 1,2-Diacyl-sn-glycerol (dihexadecanoyl, n-C16:0) [cytosol] | several | - | - | -
12DGR180tipp: 1,2 diacylglycerol transport via flipping (periplasm to cytoplasm, n-C18:0) | 1,2-Diacyl-sn-glycerol (dioctadecanoyl, n-C18:0) [periplasm] => 1,2-Diacyl-sn-glycerol (dioctadecanoyl, n-C18:0) [cytosol] | several | - | - | -
12DGR181tipp: 1,2 diacylglycerol transport via flipping (periplasm to cytoplasm, n-C18:1) | 1,2-Diacyl-sn-glycerol (dioctadec-11-enoyl, n-C18:1) [periplasm] => 1,2-Diacyl-sn-glycerol (dioctadec-11-enoyl, n-C18:1) [cytosol] | several | - | - | -
2AGPE141tipp: 2-Acyl-sn-glycero-3-phosphoethanolamine (n-C14:1) transporter via facilitated diffusion (periplasm) | 2-Acyl-sn-glycero-3-phosphoethanolamine (n-C14:1) [periplasm] => 2-Acyl-sn-glycero-3-phosphoethanolamine (n-C14:1) [cytosol] | several | - | - | -
2AGPE180tipp: 2-Acyl-sn-glycero-3-phosphoethanolamine (n-C18:0) transporter via facilitated diffusion (periplasm) | 2-Acyl-sn-glycero-3-phosphoethanolamine (n-C18:0) [periplasm] => 2-Acyl-sn-glycero-3-phosphoethanolamine (n-C18:0) [cytosol] | several | - | - | -
2AGPG120tipp: 2-Acyl-sn-glycero-3-phosphoglycerol (n-C12:0) transporter via facilitated diffusion (periplasm) | 2-Acyl-sn-glycero-3-phosphoglycerol (n-C12:0) [periplasm] => 2-Acyl-sn-glycero-3-phosphoglycerol (n-C12:0) [cytosol] | several | - | - | -
2AGPG140tipp: 2-Acyl-sn-glycero-3-phosphoglycerol (n-C14:0) transporter via facilitated diffusion (periplasm) | 2-Acyl-sn-glycero-3-phosphoglycerol (n-C14:0) [periplasm] => 2-Acyl-sn-glycero-3-phosphoglycerol (n-C14:0) [cytosol] | several | - | - | -
2AGPG160tipp: 2-Acyl-sn-glycero-3-phosphoglycerol (n-C16:0) transporter via facilitated diffusion (periplasm) | 2-Acyl-sn-glycero-3-phosphoglycerol (n-C16:0) [periplasm] => 2-Acyl-sn-glycero-3-phosphoglycerol (n-C16:0) [cytosol] | several | - | - | -
2AGPG161tipp: 2-Acyl-sn-glycero-3-phosphoglycerol (n-C16:1) transporter via facilitated diffusion (periplasm) | 2-Acyl-sn-glycero-3-phosphoglycerol (n-C16:1) [periplasm] => 2-Acyl-sn-glycero-3-phosphoglycerol (n-C16:1) [cytosol] | several | - | - | -
2AGPG180tipp: 2-Acyl-sn-glycero-3-phosphoglycerol (n-C18:0) transporter via facilitated diffusion (periplasm) | 2-Acyl-sn-glycero-3-phosphoglycerol (n-C18:0) [periplasm] => 2-Acyl-sn-glycero-3-phosphoglycerol (n-C18:0) [cytosol] | several | - | - | -
2DHGLCNkt_tpp: 2DHGLCNkt tpp | H+ [periplasm] + 2-Dehydro-D-gluconate [periplasm] => H+ [cytosol] + 2-Dehydro-D-gluconate [cytosol] | several | - | - | -
3OXOADPt_pp: 3OXOADPt LPAREN pp RPAREN | H+ [periplasm] + 3-Oxoadipate [periplasm] <=> H+ [cytosol] + 3-Oxoadipate [cytosol] | several | - | - | -
4HOXPACt2pp: 4 hydroxyphenylacetate transport in via proton symport periplasm | H+ [periplasm] + 4-Hydroxyphenylacetate [periplasm] => H+ [cytosol] + 4-Hydroxyphenylacetate [cytosol] | several | - | WP_076168559.1 | -
ACGAptspp: N-Acetyl-D-glucosamine transport via PEP:Pyr PTS  (periplasm) | Phosphoenolpyruvate [cytosol] + N-Acetyl-D-glucosamine [periplasm] => N-Acetyl-D-glucosamine 6-phosphate [cytosol] + Pyruvate [cytosol] | several | - | (WP_076167708.1 and WP_076173171.1) or (WP_076167706.1 and WP_076167708.1 and WP_076173171.1) or (WP_076167706.1 and WP_076169903.1 and WP_076173171.1) or (WP_076167706.1 and WP_076170388.1 and WP_076173171.1) or (WP_076167706.1 and WP_076167708.1 and WP_076169903.1 and WP_076173171.1) or (WP_076167706.1 and WP_076167708.1 and WP_076170388.1 and WP_076173171.1) | -
ADEt2rpp: Adenine transport via proton symport (reversible) (periplasm) | Adenine [periplasm] + H+ [periplasm] <=> Adenine [cytosol] + H+ [cytosol] | several | - | WP_076175742.1 | -
ADNt2pp: Adenosine transport in via proton symport (periplasm) | Adenosine [periplasm] + H+ [periplasm] <=> Adenosine [cytosol] + H+ [cytosol] | several | - | - | -
ALAALAabcpp: D-alanyl-D-alanine (DalaDala) transport via ABC system (periplasm) | ATP [cytosol] + H2O [cytosol] + D-Alanyl-D-alanine [periplasm] => ADP [cytosol] + D-Alanyl-D-alanine [cytosol] + H+ [cytosol] + Phosphate [cytosol] | several | - | (WP_076171022.1 and WP_076171028.1 and WP_076172458.1 and WP_076172462.1 and WP_084204147.1) or (WP_076171028.1 and WP_076171620.1 and WP_076171628.1 and WP_076172462.1 and WP_084204147.1) | -
ARBTNabcpp: Aerobactin transport via ABC system (periplasm) | ATP [cytosol] + H2O [cytosol] + Aerobactin [periplasm] => ADP [cytosol] + Aerobactin [cytosol] + H+ [cytosol] + Phosphate [cytosol] | several | - | - | -
ARGabcpp: L-arginine transport via ABC system (periplasm) | ATP [cytosol] + H2O [cytosol] + L-Arginine [periplasm] => ADP [cytosol] + L-Arginine [cytosol] + H+ [cytosol] + Phosphate [cytosol] | several | 3.6.3.21 | WP_076172729.1 and WP_076173115.1 | -
BUTSO3abcpp: Butanesulfonate transport via ABC system (periplasm) | ATP [cytosol] + H2O [cytosol] + Butanesulfonate [periplasm] => ADP [cytosol] + Butanesulfonate [cytosol] + H+ [cytosol] + Phosphate [cytosol] | several | - | WP_076165900.1 and WP_076166739.1 and WP_084203690.1 | -
BUTt2rpp: Butyrate transport via proton symport, reversible (periplasm) | Butyrate (n-C4:0) [periplasm] + H+ [periplasm] <=> Butyrate (n-C4:0) [cytosol] + H+ [cytosol] | several | - | - | -
BZt1pp: Benzoate transport in via proton symport (periplasm) | H+ [periplasm] + Benzoate [periplasm] => H+ [cytosol] + Benzoate [cytosol] | several | - | WP_076170970.1 | -
CELBpts: Cellobiose transport via PEPPyr PTS | Phosphoenolpyruvate [cytosol] + Cellobiose [extracellular space] => Pyruvate [cytosol] + 6pgg c [cytosol] | several | - | - | -
CGLYabcpp: L-Cysteinylglycine (Cys-Gly) transport via ABC system (periplasm) | ATP [cytosol] + H2O [cytosol] + Cys-Gly [periplasm] => ADP [cytosol] + Cys-Gly [cytosol] + H+ [cytosol] + Phosphate [cytosol] | several | - | (WP_076171022.1 and WP_076171028.1 and WP_076172458.1 and WP_076172462.1 and WP_084204147.1) or (WP_076171028.1 and WP_076171620.1 and WP_076171628.1 and WP_076172462.1 and WP_084204147.1) | -
CHTBSptspp: Chitobiose transport via PEP:Pyr PTS (periplasm) | Phosphoenolpyruvate [cytosol] + N,N'-diacetylchitobiose [periplasm] => Diacetylchitobiose-6-phosphate [cytosol] + Pyruvate [cytosol] | several | - | WP_076169903.1 or WP_076170388.1 | -
CO2tpp: CO2 transporter via diffusion (periplasm) | CO2 [periplasm] <=> CO2 [cytosol] | several | - | none (spontaneous) | -
CRNDt2rpp: D-carnitine outward transport (H+ antiport) | D-Carnitine [periplasm] + H+ [periplasm] <=> D-Carnitine [cytosol] + H+ [cytosol] | several | - | WP_076166626.1 | -
CRNt2rpp: L-carnitine outward transport (H+ antiport) | L-Carnitine [periplasm] + H+ [periplasm] <=> L-Carnitine [cytosol] + H+ [cytosol] | several | - | WP_076166626.1 | -
CRO4abcpp: Chromate transport via ABC system (periplasm) | ATP [cytosol] + H2O [cytosol] + Chromate [periplasm] => ADP [cytosol] + H+ [cytosol] + Phosphate [cytosol] + Chromate [cytosol] | several | - | WP_076172806.1 and WP_076172807.1 and WP_076172808.1 and WP_076173434.1 | -
CTBTabcpp: Crotonobetaine transport via ABC system (periplasm) | ATP [cytosol] + H2O [cytosol] + Crotonobetaine [periplasm] => ADP [cytosol] + Crotonobetaine [cytosol] + H+ [cytosol] + Phosphate [cytosol] | several | - | - | -
CTBTt2rpp: Cronobetaine outward transport (H+ antiport) | Crotonobetaine [periplasm] + H+ [periplasm] <=> Crotonobetaine [cytosol] + H+ [cytosol] | several | - | WP_076166626.1 | -
DALAt2pp: D-alanine transport in via proton symport (periplasm) | D-Alanine [periplasm] + H+ [periplasm] => D-Alanine [cytosol] + H+ [cytosol] | several | - | WP_076171926.1 | -
DARBt3ipp: D-arabinose transport via proton antiport (periplasm) | H+ [periplasm] + D Arabinose [cytosol] => H+ [cytosol] + D Arabinose [periplasm] | several | - | WP_076166572.1 or WP_076170290.1 | -
DDGLCNt2rpp: 2-dehydro-3-deoxy-D-gluconate transport via proton symport, reversible (periplasm) | 2-Dehydro-3-deoxy-D-gluconate [periplasm] + H+ [periplasm] <=> 2-Dehydro-3-deoxy-D-gluconate [cytosol] + H+ [cytosol] | several | - | WP_076172238.1 | -
ETHSO3abcpp: Ethanesulfonate transport via ABC system (periplasm) | ATP [cytosol] + H2O [cytosol] + Ethanesulfonate [periplasm] => ADP [cytosol] + Ethanesulfonate [cytosol] + H+ [cytosol] + Phosphate [cytosol] | several | - | (WP_076165900.1 and WP_076166739.1 and WP_084203690.1) or (WP_076166156.1 and WP_076172705.1 and WP_076174937.1) | -
ETOHtrpp: Ethanol reversible transport via diffusion (periplasm) | Ethanol [periplasm] <=> Ethanol [cytosol] | several | - | none (spontaneous) | -
FACOAL50It2pp: Fatty-acid--CoA ligase (isovalerate transport via vectoral Co-A coupling) | ATP [cytosol] + Coenzyme A [cytosol] + H+ [periplasm] + 3-Methylbutanoic acid [periplasm] => AMP [cytosol] + H+ [cytosol] + Diphosphate [cytosol] + Isovaleryl-CoA [cytosol] | several | - | - | -
FE2Gabcpp: Iron (II) transport via ABC system (GTP) (periplasm) | GTP [cytosol] + H2O [cytosol] + Fe2+ [periplasm] => Fe2+ [cytosol] + GDP [cytosol] + H+ [cytosol] + Phosphate [cytosol] | several | - | WP_076169548.1 | -
FE3Gabcpp: Iron (III) transport via ABC system (GTP) (periplasm) | GTP [cytosol] + H2O [cytosol] + Fe3+ [periplasm] => Fe3+ [cytosol] + GDP [cytosol] + H+ [cytosol] + Phosphate [cytosol] | several | - | WP_076169548.1 | -
FRULYSt2pp: Fructoselysine transport via proton symport (periplasm) | Fructoselysine [periplasm] + H+ [periplasm] => Fructoselysine [cytosol] + H+ [cytosol] | several | - | WP_076172312.1 | -
G3PCabcpp: Sn-glycerol-3-phosphocholine transport via ABC system (periplasm) | ATP [cytosol] + H2O [cytosol] + Sn-Glycero-3-phosphocholine [periplasm] => ADP [cytosol] + Sn-Glycero-3-phosphocholine [cytosol] + H+ [cytosol] + Phosphate [cytosol] | several | - | (WP_076171420.1 and WP_076171607.1 and WP_076172904.1 and WP_076175633.1) or (WP_076171607.1 and WP_076172904.1 and WP_076173517.1 and WP_076175633.1) or (WP_076171607.1 and WP_076172904.1 and WP_076175633.1 and WP_076175792.1) | -
G3PEabcpp: Sn-glycerol-3-phosphoethanolamine transport via ABC system (periplasm) | ATP [cytosol] + H2O [cytosol] + Sn-Glycero-3-phosphoethanolamine [periplasm] => ADP [cytosol] + Sn-Glycero-3-phosphoethanolamine [cytosol] + H+ [cytosol] + Phosphate [cytosol] | several | - | (WP_076171420.1 and WP_076171607.1 and WP_076172904.1 and WP_076175633.1) or (WP_076171607.1 and WP_076172904.1 and WP_076173517.1 and WP_076175633.1) or (WP_076171607.1 and WP_076172904.1 and WP_076175633.1 and WP_076175792.1) | -
G3PGabcpp: Sn-glycerol-3-phosphoglycerol transport via ABC system (periplasm) | ATP [cytosol] + H2O [cytosol] + Glycerophosphoglycerol [periplasm] => ADP [cytosol] + Glycerophosphoglycerol [cytosol] + H+ [cytosol] + Phosphate [cytosol] | several | - | (WP_076171420.1 and WP_076171607.1 and WP_076172904.1 and WP_076175633.1) or (WP_076171607.1 and WP_076172904.1 and WP_076173517.1 and WP_076175633.1) or (WP_076171607.1 and WP_076172904.1 and WP_076175633.1 and WP_076175792.1) | -
GALt2pp: D-galactose transport in via proton symport (periplasm) | D-Galactose [periplasm] + H+ [periplasm] => D-Galactose [cytosol] + H+ [cytosol] | several | - | WP_076164564.1 | -
GALURt2rpp: D-galacturonate transport via proton symport, reversible (periplasm) | D-Galacturonate [periplasm] + H+ [periplasm] <=> D-Galacturonate [cytosol] + H+ [cytosol] | several | - | WP_076176223.1 | -
GLCabcpp: D-glucose transport via ABC system (periplasm) | ATP [cytosol] + H2O [cytosol] + D-Glucose [periplasm] => ADP [cytosol] + D-Glucose [cytosol] + H+ [cytosol] + Phosphate [cytosol] | several | 3.6.3.17 | WP_076172851.1 and WP_076172904.1 and WP_076177084.1 and WP_084204262.1 | -
GLCNt2rpp: D-gluconate transport via proton symport, reversible (periplasm) | D-Gluconate [periplasm] + H+ [periplasm] <=> D-Gluconate [cytosol] + H+ [cytosol] | several | - | WP_076173603.1 | -
GLCptspp: D-glucose transport via PEP:Pyr PTS (periplasm) | Phosphoenolpyruvate [cytosol] + D-Glucose [periplasm] => D-Glucose 6-phosphate [cytosol] + Pyruvate [cytosol] | several | - | (WP_076167708.1 and WP_076173171.1) or (WP_076167706.1 and WP_076167708.1 and WP_076173171.1) or (WP_076167706.1 and WP_076167708.1 and WP_076169903.1 and WP_076173171.1) or (WP_076167706.1 and WP_076167708.1 and WP_076170388.1 and WP_076173171.1) | -
GLCt2pp: D-glucose transport in via proton symport (periplasm) | D-Glucose [periplasm] + H+ [periplasm] => D-Glucose [cytosol] + H+ [cytosol] | several | - | WP_076164564.1 or WP_076169056.1 | -
GLCURt2rpp: D-glucuronate transport via proton symport, reversible (periplasm) | D-Glucuronate [periplasm] + H+ [periplasm] <=> D-Glucuronate [cytosol] + H+ [cytosol] | several | - | WP_076172238.1 or WP_076176223.1 | -
GLNabcpp: L-glutamine transport via ABC system (periplasm) | ATP [cytosol] + H2O [cytosol] + L-Glutamine [periplasm] => ADP [cytosol] + L-Glutamine [cytosol] + H+ [cytosol] + Phosphate [cytosol] | several | 3.6.3.21 | WP_076172729.1 and WP_076173115.1 | -
GLYBt2pp: Glycine betaine transport via proton symport (periplasm) | Glycine betaine [periplasm] + H+ [periplasm] => Glycine betaine [cytosol] + H+ [cytosol] | several | - | WP_076166626.1 | -
GLYC3Pabcpp: Sn-Glycerol 3-phosphate transport via ABC system (periplasm) | ATP [cytosol] + H2O [cytosol] + Glycerol 3-phosphate [periplasm] => ADP [cytosol] + Glycerol 3-phosphate [cytosol] + H+ [cytosol] + Phosphate [cytosol] | several | 3.6.3.20 | (WP_076171420.1 and WP_076171607.1 and WP_076172904.1 and WP_076175633.1) or (WP_076171607.1 and WP_076172904.1 and WP_076173517.1 and WP_076175633.1) or (WP_076171607.1 and WP_076172904.1 and WP_076175633.1 and WP_076175792.1) | -
GLYCtpp: Glycerol transport via channel (periplasm) | Glycerol [cytosol] <=> Glycerol [periplasm] | several | - | none (spontaneous) | -
H2Otpp: H2O transport via diffusion (periplasm) | H2O [periplasm] <=> H2O [cytosol] | several | - | none (spontaneous) | -
H2tpp: Hydrogen transport diffusion (periplasm) | H2 [periplasm] <=> H2 [cytosol] | several | - | none (spontaneous) | -
HISabcpp: L-histidine transport via ABC system (periplasm) | ATP [cytosol] + H2O [cytosol] + L-Histidine [periplasm] => ADP [cytosol] + H+ [cytosol] + L-Histidine [cytosol] + Phosphate [cytosol] | several | 3.6.3.21 | WP_076172729.1 and WP_076173115.1 | -
HISt2rpp: L-histidine reversible transport via proton symport (periplasm) | H+ [periplasm] + L-Histidine [periplasm] <=> H+ [cytosol] + L-Histidine [cytosol] | several | - | WP_076171926.1 | -
ILEabcpp: L-isoleucine transport via ABC system (periplasm) | ATP [cytosol] + H2O [cytosol] + L-Isoleucine [periplasm] => ADP [cytosol] + H+ [cytosol] + L-Isoleucine [cytosol] + Phosphate [cytosol] | several | - | - | -
ISETACabcpp: Isethionate transport via ABC system (periplasm) | ATP [cytosol] + H2O [cytosol] + Isethionic acid [periplasm] => ADP [cytosol] + H+ [cytosol] + Isethionic acid [cytosol] + Phosphate [cytosol] | several | - | (WP_076165900.1 and WP_076166739.1 and WP_084203690.1) or (WP_076166156.1 and WP_076172705.1 and WP_076174937.1) | -
LCTSt3ipp: Lactose transport via proton aniport (periplasm) | Lactose [cytosol] + H+ [periplasm] => H+ [cytosol] + Lactose [periplasm] | several | - | WP_076170290.1 | -
MEOHtrpp: Methanol reversible transport via diffusion (periplasm) | Methanol [periplasm] <=> Methanol [cytosol] | several | - | none (spontaneous) | -
MSO3abcpp: Methanesulfonate transport via ABC system (periplasm) | ATP [cytosol] + H2O [cytosol] + Methanesulfonate [periplasm] => ADP [cytosol] + H+ [cytosol] + Methanesulfonate [cytosol] + Phosphate [cytosol] | several | - | (WP_076165900.1 and WP_076166739.1 and WP_084203690.1) or (WP_076166156.1 and WP_076172705.1 and WP_076174937.1) | -
NO3t2pp: Nitrate transport in via proton symport (periplasm) | H+ [periplasm] + Nitrate [periplasm] => H+ [cytosol] + Nitrate [cytosol] | several | - | - | -
OXFOt4pp: Oxalate:Formate antiporter (periplasm) | Formate [cytosol] + Oxalate [periplasm] <=> Oxalate [cytosol] + Formate [periplasm] | several | - | - | -
PA120abcpp: Phosphatidate transport via ABC system (n-C12:0, periplasm) | ATP [cytosol] + H2O [cytosol] + 1,2-didodecanoyl-sn-glycerol 3-phosphate [cytosol] => ADP [cytosol] + H+ [cytosol] + Phosphate [cytosol] + 1,2-didodecanoyl-sn-glycerol 3-phosphate [periplasm] | several | - | WP_076167891.1 or WP_076171911.1 | -
PA140abcpp: Phosphatidate transport via ABC system (n-C14:0, periplasm) | ATP [cytosol] + H2O [cytosol] + 1,2-ditetradecanoyl-sn-glycerol 3-phosphate [cytosol] => ADP [cytosol] + H+ [cytosol] + Phosphate [cytosol] + 1,2-ditetradecanoyl-sn-glycerol 3-phosphate [periplasm] | several | - | WP_076167891.1 or WP_076171911.1 | -
PA141abcpp: Phosphatidate transport via ABC system (n-C14:1, periplasm) | ATP [cytosol] + H2O [cytosol] + 1,2-ditetradec-7-enoyl-sn-glycerol 3-phosphate [cytosol] => ADP [cytosol] + H+ [cytosol] + Phosphate [cytosol] + 1,2-ditetradec-7-enoyl-sn-glycerol 3-phosphate [periplasm] | several | - | WP_076167891.1 or WP_076171911.1 | -
PA160abcpp: Phosphatidate transport via ABC system (n-C16:0, periplasm) | ATP [cytosol] + H2O [cytosol] + 1,2-dihexadecanoyl-sn-glycerol 3-phosphate [cytosol] => ADP [cytosol] + H+ [cytosol] + Phosphate [cytosol] + 1,2-dihexadecanoyl-sn-glycerol 3-phosphate [periplasm] | several | - | WP_076167891.1 or WP_076171911.1 | -
PA180abcpp: Phosphatidate transport via ABC system (n-C18:0, periplasm) | ATP [cytosol] + H2O [cytosol] + 1,2-dioctadecanoyl-sn-glycerol 3-phosphate [cytosol] => ADP [cytosol] + H+ [cytosol] + Phosphate [cytosol] + 1,2-dioctadecanoyl-sn-glycerol 3-phosphate [periplasm] | several | - | WP_076167891.1 or WP_076171911.1 | -
PA181abcpp: Phosphatidate transport via ABC system (n-C18:1, periplasm) | ATP [cytosol] + H2O [cytosol] + 1,2-dioctadec-11-enoyl-sn-glycerol 3-phosphate [cytosol] => ADP [cytosol] + H+ [cytosol] + Phosphate [cytosol] + 1,2-dioctadec-11-enoyl-sn-glycerol 3-phosphate [periplasm] | several | - | WP_076167891.1 or WP_076171911.1 | -
PE120abcpp: Phosphatidylethanolamine transport via ABC system (n-C12:0, periplasm) | ATP [cytosol] + H2O [cytosol] + Phosphatidylethanolamine (didodecanoyl, n-C12:0) [cytosol] => ADP [cytosol] + H+ [cytosol] + Phosphate [cytosol] + Phosphatidylethanolamine (didodecanoyl, n-C12:0) [periplasm] | several | - | WP_076167891.1 or WP_076171911.1 or WP_076176207.1 | -
PE140abcpp: Phosphatidylethanolamine transport via ABC system (n-C14:0, periplasm) | ATP [cytosol] + H2O [cytosol] + Phosphatidylethanolamine (ditetradecanoyl, n-C14:0) [cytosol] => ADP [cytosol] + H+ [cytosol] + Phosphate [cytosol] + Phosphatidylethanolamine (ditetradecanoyl, n-C14:0) [periplasm] | several | - | WP_076167891.1 or WP_076171911.1 | -
PE141abcpp: Phosphatidylethanolamine transport via ABC system (n-C14:1, periplasm) | ATP [cytosol] + H2O [cytosol] + Phosphatidylethanolamine (ditetradec-7-enoyl, n-C14:1) [cytosol] => ADP [cytosol] + H+ [cytosol] + Phosphate [cytosol] + Phosphatidylethanolamine (ditetradec-7-enoyl, n-C14:1) [periplasm] | several | - | WP_076167891.1 or WP_076171911.1 | -
PE160abcpp: Phosphatidylethanolamine transport via ABC system (n-C16:0, periplasm) | ATP [cytosol] + H2O [cytosol] + Phosphatidylethanolamine (dihexadecanoyl, n-C16:0) [cytosol] => ADP [cytosol] + H+ [cytosol] + Phosphate [cytosol] + Phosphatidylethanolamine (dihexadecanoyl, n-C16:0) [periplasm] | several | - | WP_076167891.1 or WP_076171911.1 or WP_076176207.1 | -
PE180abcpp: Phosphatidylethanolamine transport via ABC system (n-C18:0, periplasm) | ATP [cytosol] + H2O [cytosol] + Phosphatidylethanolamine (dioctadecanoyl, n-C18:0) [cytosol] => ADP [cytosol] + H+ [cytosol] + Phosphate [cytosol] + Phosphatidylethanolamine (dioctadecanoyl, n-C18:0) [periplasm] | several | - | WP_076167891.1 or WP_076171911.1 or WP_076176207.1 | -
PE181abcpp: Phosphatidylethanolamine transport via ABC system (n-C18:1, periplasm) | ATP [cytosol] + H2O [cytosol] + Phosphatidylethanolamine (dioctadec-11-enoyl, n-C18:1) [cytosol] => ADP [cytosol] + H+ [cytosol] + Phosphate [cytosol] + Phosphatidylethanolamine (dioctadec-11-enoyl, n-C18:1) [periplasm] | several | - | WP_076167891.1 or WP_076171911.1 or WP_076176207.1 | -
PG120abcpp: Phosphatidylglycerol transport via ABC system (n-C12:0, periplasm) | ATP [cytosol] + H2O [cytosol] + Phosphatidylglycerol (didodecanoyl, n-C12:0) [cytosol] => ADP [cytosol] + H+ [cytosol] + Phosphate [cytosol] + Phosphatidylglycerol (didodecanoyl, n-C12:0) [periplasm] | several | - | WP_076167891.1 or WP_076171911.1 | -
PG140abcpp: Phosphatidylglycerol transport via ABC system (n-C14:0, periplasm) | ATP [cytosol] + H2O [cytosol] + Phosphatidylglycerol (ditetradecanoyl, n-C14:0) [cytosol] => ADP [cytosol] + H+ [cytosol] + Phosphate [cytosol] + Phosphatidylglycerol (ditetradecanoyl, n-C14:0) [periplasm] | several | - | WP_076167891.1 or WP_076171911.1 | -
PG160abcpp: Phosphatidylglycerol transport via ABC system (n-C16:0, periplasm) | ATP [cytosol] + H2O [cytosol] + Phosphatidylglycerol (dihexadecanoyl, n-C16:0) [cytosol] => ADP [cytosol] + H+ [cytosol] + Phosphate [cytosol] + Phosphatidylglycerol (dihexadecanoyl, n-C16:0) [periplasm] | several | - | WP_076167891.1 or WP_076171911.1 | -
PG161abcpp: Phosphatidylglycerol transport via ABC system (n-C16:1, periplasm) | ATP [cytosol] + H2O [cytosol] + Phosphatidylglycerol (dihexadec-9-enoyl, n-C16:1) [cytosol] => ADP [cytosol] + H+ [cytosol] + Phosphate [cytosol] + Phosphatidylglycerol (dihexadec-9-enoyl, n-C16:1) [periplasm] | several | - | WP_076167891.1 or WP_076171911.1 | -
PG180abcpp: Phosphatidylglycerol transport via ABC system (n-C18:0, periplasm) | ATP [cytosol] + H2O [cytosol] + Phosphatidylglycerol (dioctadecanoyl, n-C18:0) [cytosol] => ADP [cytosol] + H+ [cytosol] + Phosphate [cytosol] + Phosphatidylglycerol (dioctadecanoyl, n-C18:0) [periplasm] | several | - | WP_076167891.1 or WP_076171911.1 | -
PG181abcpp: Phosphatidylglycerol transport via ABC system (n-C18:1, periplasm) | ATP [cytosol] + H2O [cytosol] + Phosphatidylglycerol (dioctadec-11-enoyl, n-C18:1) [cytosol] => ADP [cytosol] + H+ [cytosol] + Phosphate [cytosol] + Phosphatidylglycerol (dioctadec-11-enoyl, n-C18:1) [periplasm] | several | - | WP_076167891.1 or WP_076171911.1 | -
PGP120abcpp: Phosphatidylglycerophosphate transport via ABC system (n-C12:0, periplasm) | ATP [cytosol] + H2O [cytosol] + Phosphatidylglycerophosphate (didodecanoyl, n-C12:0) [cytosol] => ADP [cytosol] + H+ [cytosol] + Phosphate [cytosol] + Phosphatidylglycerophosphate (didodecanoyl, n-C12:0) [periplasm] | several | - | WP_076167891.1 or WP_076171911.1 or WP_076176207.1 | -
PGP140abcpp: Phosphatidylglycerophosphate transport via ABC system (n-C14:0, periplasm) | ATP [cytosol] + H2O [cytosol] + Phosphatidylglycerophosphate (ditetradecanoyl, n-C14:0) [cytosol] => ADP [cytosol] + H+ [cytosol] + Phosphate [cytosol] + Phosphatidylglycerophosphate (ditetradecanoyl, n-C14:0) [periplasm] | several | - | WP_076167891.1 or WP_076171911.1 | -
PGP160abcpp: Phosphatidylglycerophosphate transport via ABC system (n-C16:0, periplasm) | ATP [cytosol] + H2O [cytosol] + Phosphatidylglycerophosphate (dihexadecanoyl, n-C16:0) [cytosol] => ADP [cytosol] + H+ [cytosol] + Phosphate [cytosol] + Phosphatidylglycerophosphate (dihexadecanoyl, n-C16:0) [periplasm] | several | - | WP_076167891.1 or WP_076171911.1 or WP_076176207.1 | -
PGP161abcpp: Phosphatidylglycerophosphate transport via ABC system (n-C16:1, periplasm) | ATP [cytosol] + H2O [cytosol] + Phosphatidylglycerophosphate (dihexadec-9-enoyl, n-C16:1) [cytosol] => ADP [cytosol] + H+ [cytosol] + Phosphate [cytosol] + Phosphatidylglycerophosphate (dihexadec-9-enoyl, n-C16:1) [periplasm] | several | - | WP_076167891.1 or WP_076171911.1 or WP_076176207.1 | -
PGP180abcpp: Phosphatidylglycerophosphate transport via ABC system (n-C18:0, periplasm) | ATP [cytosol] + H2O [cytosol] + Phosphatidylglycerophosphate (dioctadecanoyl, n-C18:0) [cytosol] => ADP [cytosol] + H+ [cytosol] + Phosphate [cytosol] + Phosphatidylglycerophosphate (dioctadecanoyl, n-C18:0) [periplasm] | several | - | WP_076167891.1 or WP_076171911.1 or WP_076176207.1 | -
PGP181abcpp: Phosphatidylglycerophosphate transport via ABC system (n-C18:1, periplasm) | ATP [cytosol] + H2O [cytosol] + Phosphatidylglycerophosphate (dioctadec-11-enoyl, n-C18:1) [cytosol] => ADP [cytosol] + H+ [cytosol] + Phosphate [cytosol] + Phosphatidylglycerophosphate (dioctadec-11-enoyl, n-C18:1) [periplasm] | several | - | WP_076167891.1 or WP_076171911.1 or WP_076176207.1 | -
PHEMEabcpp: Protoheme transport via ABC system (periplasm) | ATP [cytosol] + H2O [cytosol] + Protoheme [cytosol] => ADP [cytosol] + H+ [cytosol] + Phosphate [cytosol] + Protoheme [periplasm] | several | 3.6.3.41 | WP_076176982.1 and WP_076176983.1 and WP_076176985.1 | -
PPAt4pp: Na+/Propionate symporter (periplasm) | Sodium [periplasm] + Propionate (n-C3:0) [periplasm] => Sodium [cytosol] + Propionate (n-C3:0) [cytosol] | several | - | - | -
PPPNt2rpp: 3-phenylpropionate transport via proton symport, reversible (periplasm) | H+ [periplasm] + Phenylpropanoate [periplasm] <=> H+ [cytosol] + Phenylpropanoate [cytosol] | several | - | WP_076167527.1 | -
PROGLYabcpp: L-Prolinylglycine (Pro-Gly) transport via ABC system (periplasm) | ATP [cytosol] + H2O [cytosol] + L-Prolinylglycine [periplasm] => ADP [cytosol] + H+ [cytosol] + Phosphate [cytosol] + L-Prolinylglycine [cytosol] | several | - | (WP_076171022.1 and WP_076171028.1 and WP_076172458.1 and WP_076172462.1 and WP_084204147.1) or (WP_076171028.1 and WP_076171620.1 and WP_076171628.1 and WP_076172462.1 and WP_084204147.1) | -
PROt2rpp: L-proline reversible transport via proton symport (periplasm) | H+ [periplasm] + L-Proline [periplasm] <=> H+ [cytosol] + L-Proline [cytosol] | several | - | WP_076166626.1 | -
PSCLYSt2pp: Psicoselysine transport via proton symport (periplasm) | H+ [periplasm] + Psicoselysine [periplasm] => H+ [cytosol] + Psicoselysine [cytosol] | several | - | WP_076172312.1 | -
PTRCabcpp: Putrescine transport via ABC system (periplasm) | ATP [cytosol] + H2O [cytosol] + Putrescine [periplasm] => ADP [cytosol] + H+ [cytosol] + Phosphate [cytosol] + Putrescine [cytosol] | several | 3.6.3.31 | WP_076164460.1 | -
PTRCt2pp: Putrescine transport in via proton symport | H+ [periplasm] + Putrescine [periplasm] => H+ [cytosol] + Putrescine [cytosol] | several | - | WP_076175524.1 | -
RIBabcpp: D-ribose transport via ABC system (periplasm) | ATP [cytosol] + H2O [cytosol] + D-Ribose [periplasm] => ADP [cytosol] + H+ [cytosol] + Phosphate [cytosol] + D-Ribose [cytosol] | several | 3.6.3.17 | WP_076170189.1 or (WP_076170089.1 and WP_076173016.1 and WP_076173242.1 and WP_076174215.1) | -
SALCHS4abcpp: Salmochelin S4 transport via ABC system periplasm | ATP [cytosol] + H2O [cytosol] + Salmochelin-S4 [cytosol] => ADP [cytosol] + H+ [cytosol] + Phosphate [cytosol] + Salmochelin-S4 [periplasm] | several | - | - | -
SO3abcpp: Sulfite transport via ABC system (periplasm) | ATP [cytosol] + H2O [cytosol] + Sulfite [periplasm] => ADP [cytosol] + H+ [cytosol] + Phosphate [cytosol] + Sulfite [cytosol] | several | - | WP_076172806.1 and WP_076172807.1 and WP_076172808.1 and WP_076173434.1 | -
SPMDt3pp: Spermidine transport out via proton antiport (periplasm) | Spermidine [cytosol] + H+ [periplasm] => H+ [cytosol] + Spermidine [periplasm] | several | - | WP_076173884.1 and WP_076174742.1 | -
SULFACabcpp: Sulfoacetate transport via ABC system (periplasm) | ATP [cytosol] + H2O [cytosol] + Sulfoacetate [periplasm] => ADP [cytosol] + H+ [cytosol] + Phosphate [cytosol] + Sulfoacetate [cytosol] | several | - | WP_076165900.1 and WP_076166739.1 and WP_084203690.1 | -
TYRt2rpp: L-tyrosine reversible transport via proton symport (periplasm) | H+ [periplasm] + L-Tyrosine [periplasm] <=> H+ [cytosol] + L-Tyrosine [cytosol] | several | - | WP_076171926.1 or WP_076173797.1 | -
UHBZ1t_pp: UHBZ1t LPAREN pp RPAREN | H+ [periplasm] + 4-Hydroxybenzoate [periplasm] <=> 4-Hydroxybenzoate [cytosol] + H+ [cytosol] | several | - | WP_084203836.1 | -
URAt2pp: Uracil transport in via proton symport (periplasm) | H+ [periplasm] + Uracil [periplasm] => H+ [cytosol] + Uracil [cytosol] | several | - | WP_076177016.1 | -
XYLabcpp: D-xylose transport via ABC system (periplasm) | ATP [cytosol] + H2O [cytosol] + D-Xylose [periplasm] => ADP [cytosol] + H+ [cytosol] + Phosphate [cytosol] + D-Xylose [cytosol] | several | - | WP_076168828.1 and WP_076168831.1 and WP_076168834.1 | -
XYLt2pp: D-xylose transport in via proton symport (periplasm) | H+ [periplasm] + D-Xylose [periplasm] => H+ [cytosol] + D-Xylose [cytosol] | several | - | WP_076168874.1 | -
XYLUt2pp: L-xylulose transport in via proton symport (periplasm) | H+ [periplasm] + L-Xylulose [periplasm] => H+ [cytosol] + L-Xylulose [cytosol] | several | - | - | -
ARBt2rpp: L-arabinose transport via proton symport (periplasm) | L-Arabinose [periplasm] + H+ [periplasm] <=> L-Arabinose [cytosol] + H+ [cytosol] | several | - | - | -
ARBt3ipp: L-arabinose transport via proton antiport (periplasm) | L-Arabinose [cytosol] + H+ [periplasm] => H+ [cytosol] + L-Arabinose [periplasm] | several | - | WP_076170290.1 | -
CYSabc2pp: L-cysteine export via ABC system (cytoplasm to periplasm) | ATP [cytosol] + L-Cysteine [cytosol] + H2O [cytosol] => ADP [cytosol] + H+ [cytosol] + Phosphate [cytosol] + L-Cysteine [periplasm] | several | 3.6.3.21 | (WP_076165174.1 and WP_076171941.1) or (WP_076171939.1 and WP_076171941.1) | -
CYSabcpp: L-cysteine uptake via ABC system (periplasm) | ATP [cytosol] + H2O [cytosol] + L-Cysteine [periplasm] => ADP [cytosol] + L-Cysteine [cytosol] + H+ [cytosol] + Phosphate [cytosol] | several | 3.6.3.21 | WP_076172727.1 and WP_076172728.1 and WP_076174987.1 | -
CYStpp: L-cysteine export via facilitated transport | L-Cysteine [cytosol] => L-Cysteine [periplasm] | several | - | WP_076165214.1 or WP_076166392.1 or WP_076167144.1 or WP_076172182.1 or WP_076173181.1 | -
GTHRDabc2pp: Glutathione export via ABC system (cytoplasm to periplasm) | ATP [cytosol] + Reduced glutathione [cytosol] + H2O [cytosol] => ADP [cytosol] + H+ [cytosol] + Phosphate [cytosol] + Reduced glutathione [periplasm] | several | - | WP_076167917.1 or (WP_076165174.1 and WP_076171941.1) or (WP_076171939.1 and WP_076171941.1) | -
GTHRDabcpp: Reduced glutathione via ABC system (periplasm) | ATP [cytosol] + H2O [cytosol] + Reduced glutathione [periplasm] => ADP [cytosol] + Reduced glutathione [cytosol] + H+ [cytosol] + Phosphate [cytosol] | several | - | (WP_076169748.1 and WP_076171022.1 and WP_076171024.1 and WP_084204147.1) or (WP_076169748.1 and WP_076171022.1 and WP_076174964.1 and WP_084204147.1) or (WP_076169748.1 and WP_076174964.1 and WP_076174967.1 and WP_084204147.1) or (WP_076169841.1 and WP_076171022.1 and WP_076174964.1 and WP_084204147.1) or (WP_076169841.1 and WP_076174964.1 and WP_076174967.1 and WP_084204147.1) | -
LYSabcpp: L-lysine transport via ABC system (periplasm) | ATP [cytosol] + H2O [cytosol] + L-Lysine [periplasm] => ADP [cytosol] + H+ [cytosol] + L-Lysine [cytosol] + Phosphate [cytosol] | several | 3.6.3.21 | WP_076172729.1 and WP_076173115.1 | -
LYSt3pp: L-lysine transport out via proton antiport (cytoplasm to periplasm) | L-Lysine [cytosol] + H+ [periplasm] => H+ [cytosol] + L-Lysine [periplasm] | several | - | WP_076169068.1 | -
LYSt2pp: L-lysine transport in via proton symport (periplasm) | H+ [periplasm] + L-Lysine [periplasm] => H+ [cytosol] + L-Lysine [cytosol] | several | - | WP_076176136.1 | -
MELIBt2pp: Melibiose transport in via symport (periplasm) | H+ [periplasm] + Melibiose [periplasm] => H+ [cytosol] + Melibiose [cytosol] | several | - | WP_076173079.1 | -
MELIBt3ipp: Melibiose transport in via antiport (periplasm) | Melibiose [cytosol] + H+ [periplasm] => H+ [cytosol] + Melibiose [periplasm] | several | - | WP_076170290.1 | -

Genes: WP_076168559.1, WP_076167708.1, WP_076173171.1, WP_076167706.1, WP_076169903.1, WP_076170388.1, WP_076175742.1, WP_076171022.1, WP_076171028.1, WP_076172458.1, WP_076172462.1, WP_084204147.1, WP_076171620.1, WP_076171628.1, WP_076170290.1, WP_076172729.1, WP_076173115.1, WP_076165900.1, WP_076166739.1, WP_084203690.1, WP_076170970.1, WP_076166626.1, WP_076172806.1, WP_076172807.1, WP_076172808.1, WP_076173434.1, WP_076165174.1, WP_076171941.1, WP_076171939.1, WP_076172727.1, WP_076172728.1, WP_076174987.1, WP_076165214.1, WP_076166392.1, WP_076167144.1, WP_076172182.1, WP_076173181.1, WP_076171926.1, WP_076166572.1, WP_076172238.1, WP_076166156.1, WP_076172705.1, WP_076174937.1, WP_076169548.1, WP_076172312.1, WP_076171420.1, WP_076171607.1, WP_076172904.1, WP_076175633.1, WP_076173517.1, WP_076175792.1, WP_076164564.1, WP_076176223.1, WP_076172851.1, WP_076177084.1, WP_084204262.1, WP_076173603.1, WP_076169056.1, WP_076167917.1, WP_076169748.1, WP_076171024.1, WP_076174964.1, WP_076174967.1, WP_076169841.1, WP_076176136.1, WP_076169068.1, WP_076173079.1, WP_076167891.1, WP_076171911.1, WP_076176207.1, WP_076176982.1, WP_076176983.1, WP_076176985.1, WP_076167527.1, WP_076164460.1, WP_076175524.1, WP_076170189.1, WP_076170089.1, WP_076173016.1, WP_076173242.1, WP_076174215.1, WP_076173884.1, WP_076174742.1, WP_076173797.1, WP_084203836.1, WP_076177016.1, WP_076168828.1, WP_076168831.1, WP_076168834.1, WP_076168874.1